# Arginine biosynthesis - Paenibacillus lutimineralis
KEGG pathway plut00220
Organism: Paenibacillus lutimineralis (Prokaryotes > Bacteria > Bacilli > Paenibacillus)
Projected from a reference pathway through KEGG orthologs, so not all of it need apply to this organism.
Class: Metabolism > Amino acid metabolism

Ornithine biosynthesis, glutamate => ornithine (module M00028, complete in this genome):
Step 1: L-Glutamate => N-Acetyl-L-glutamate. Acetyl-CoA + L-Glutamate <=> CoA + N-Acetyl-L-glutamate (R00259, EC 2.3.1.1). Catalysed by amino-acid N-acetyltransferase: EI981_08175; glutamate N-acetyltransferase / amino-acid N-acetyltransferase: argJ (EI981_26155); N-acetylglutamate synthase: EI981_21390.
Step 2: N-Acetyl-L-glutamate => N-Acetyl-L-glutamate 5-phosphate. ATP + N-Acetyl-L-glutamate <=> ADP + N-Acetyl-L-glutamate 5-phosphate (R02649, EC 2.7.2.8). Catalysed by acetylglutamate kinase: argB (EI981_26150).
Step 3: N-Acetyl-L-glutamate 5-phosphate => N-Acetyl-L-glutamate 5-semialdehyde. N-Acetyl-L-glutamate 5-semialdehyde + Orthophosphate + NADP+ <=> N-Acetyl-L-glutamate 5-phosphate + NADPH + H+ (R03443, EC 1.2.1.38). Catalysed by N-acetyl-gamma-glutamyl-phosphate reductase: EI981_26160.
Step 4: N-Acetyl-L-glutamate 5-semialdehyde => N-Acetylornithine. N-Acetylornithine + 2-Oxoglutarate <=> N-Acetyl-L-glutamate 5-semialdehyde + L-Glutamate (R02283, EC 2.6.1.11). Catalysed by acetylornithine/N-succinyldiaminopimelate aminotransferase: EI981_15605, EI981_26145.
Step 5: N-Acetylornithine <=> L-Ornithine. N-Acetylornithine + L-Glutamate <=> L-Ornithine + N-Acetyl-L-glutamate (R02282, EC 2.3.1.35). Catalysed by glutamate N-acetyltransferase / amino-acid N-acetyltransferase: argJ.

Arginine biosynthesis, ornithine => arginine (module M00844, complete in this genome):
Step 1: Carbamoyl phosphate + L-Ornithine => L-Citrulline. Carbamoyl phosphate + L-Ornithine <=> Orthophosphate + L-Citrulline (R01398, EC 2.1.3.3). Catalysed by ornithine carbamoyltransferase: argF (EI981_26140).
Step 2: L-Citrulline + L-Aspartate => N-(L-Arginino)succinate. ATP + L-Citrulline + L-Aspartate <=> AMP + Diphosphate + N-(L-Arginino)succinate (R01954, EC 6.3.4.5). Catalysed by argininosuccinate synthase: EI981_26135.
Step 3: N-(L-Arginino)succinate => L-Arginine + Fumarate. N-(L-Arginino)succinate <=> Fumarate + L-Arginine (R01086, EC 4.3.2.1). Catalysed by argininosuccinate lyase: argH (EI981_26130).

Ornithine-ammonia cycle (module M00978, partly present):
Step 1: Ammonia => L-Glutamine. ATP + L-Glutamate + Ammonia <=> ADP + Orthophosphate + L-Glutamine (R00253, EC 6.3.1.2). Catalysed by glutamine synthetase: glnA (EI981_11235), glnA (EI981_20875).
Step 2: L-Glutamine => Carbamoyl phosphate. 2 ATP + L-Glutamine + HCO3- + H2O <=> 2 ADP + Orthophosphate + L-Glutamate + Carbamoyl phosphate (R00575, EC 6.3.5.5). Catalysed by carbamoyl-phosphate synthase large subunit: EI981_08745; carbamoyl-phosphate synthase small subunit: EI981_08740.
Step 3: Carbamoyl phosphate => L-Citrulline. Reaction R01398 (argF), as in step 1 of module M00844.
Step 4: L-Citrulline => N-(L-Arginino)succinate. Reaction R01954 (EI981_26135), as in step 2 of module M00844.
Step 5: N-(L-Arginino)succinate => L-Arginine. Reaction R01086 (argH), as in step 3 of module M00844.
Step 6: L-Arginine => CO2 + Ammonia. Reaction R13308. No gene is listed for this step.

Further reactions:
- L-Glutamate <=> Ammonia. L-Glutamate + NAD+ + H2O <=> 2-Oxoglutarate + Ammonia + NADH + H+ (R00243, EC 1.4.1.3). Catalysed by glutamate dehydrogenase (NAD(P)+): EI981_02190.
- Ammonia <=> Carbamoyl phosphate. ATP + Ammonia + HCO3- <=> ADP + Carbamoyl phosphate + H2O (R00150, EC 2.7.2.2). Catalysed by carbamate kinase: arcC (EI981_00630), arcC (EI981_02215).
- L-Glutamate <=> Ammonia. L-Glutamate + NADP+ + H2O <=> 2-Oxoglutarate + Ammonia + NADPH + H+ (R00248, EC 1.4.1.3, 1.4.1.4). Catalysed by glutamate dehydrogenase (NAD(P)+): EI981_02190; glutamate dehydrogenase (NADP+): EI981_26965.
- L-Arginine <=> L-Citrulline. 2 L-Arginine + 3 Reduced flavodoxin + 4 Oxygen <=> 2 L-Citrulline + 2 Nitric oxide + 3 Oxidized flavodoxin + 4 H2O (R11711, EC 1.14.14.47). Catalysed by nitric-oxide synthase, bacterial: EI981_21220.
- L-Glutamine => Ammonia. L-Glutamine + H2O <=> L-Glutamate + Ammonia (R00256, EC 3.5.1.2, 6.3.5.5). Catalysed by carbamoyl-phosphate synthase large subunit: EI981_08745; carbamoyl-phosphate synthase small subunit: EI981_08740; phosphoribosylformylglycinamidine synthase subunit PurQ / glutaminase: purQ (EI981_04235).

Compounds on the reference map, across all species:
CO2; Ammonia; L-Glutamate; 2-Oxoglutarate; L-Aspartate; L-Arginine; L-Glutamine; L-Ornithine; Urea; Fumarate; Carbamoyl phosphate; HCO3-; L-Citrulline; N-Acetylornithine; N-Acetyl-L-glutamate; Urea-1-carboxylate; N-Acetyl-L-glutamate 5-semialdehyde; N-(L-Arginino)succinate; N-Acetyl-L-glutamate 5-phosphate; N-Acetyl-L-citrulline; LysW-L-glutamate; LysW-L-glutamyl 5-phosphate; LysW-L-glutamate 5-semialdehyde; LysW-L-ornithine

Modules complete in this genome:
- Ornithine biosynthesis, glutamate => ornithine (M00028)
- Arginine biosynthesis, ornithine => arginine (M00844)

Related pathways:
- Citrate cycle (TCA cycle); Pyrimidine metabolism; Alanine, aspartate and glutamate metabolism; Arginine and proline metabolism; D-Amino acid metabolism; Nitrogen metabolism
